L-isoleucine biosynthesis in Canibacter oris

Class: Amino-acid biosynthesis. Proteins placed by automatic annotation (unreviewed entries).

Sub-pathway: L-isoleucine from 2-oxobutanoate
Step 1 of 4: acetolactate synthase (EC 2.2.1.6). Genes: F5897_000962 (A0A840DG06), F5897_000961 (A0A840DQ23)
  2 pyruvate + H(+) = (2S)-2-acetolactate + CO2 [RHEA:25249]
Step 2 of 4: ketol-acid reductoisomerase (NADP(+)) (EC 1.1.1.86); ketol-acid reductoisomerase [NAD(P)(+)] (EC 1.1.1.383). Genes: ilvC (F5897_000960, A0A840DNN3)
  (2R)-2,3-dihydroxy-3-methylbutanoate + NADP(+) = (2S)-2-acetolactate + NADPH + H(+) [RHEA:22068]
  (2R,3R)-2,3-dihydroxy-3-methylpentanoate + NADP(+) = (S)-2-ethyl-2-hydroxy-3-oxobutanoate + NADPH + H(+) [RHEA:13493]
Step 3 of 4: dihydroxy-acid dehydratase (EC 4.2.1.9). Genes: ilvD (F5897_000963, A0A840DDX5)
  (2R,3R)-2,3-dihydroxy-3-methylpentanoate = (S)-3-methyl-2-oxopentanoate + H2O [RHEA:27694]
  (2R)-2,3-dihydroxy-3-methylbutanoate = 3-methyl-2-oxobutanoate + H2O [RHEA:24809]
Step 4 of 4: branched-chain-amino-acid transaminase (EC 2.6.1.42). Genes: F5897_000633 (A0A840DQ60)
  L-isoleucine + 2-oxoglutarate = (S)-3-methyl-2-oxopentanoate + L-glutamate [RHEA:24801]
  L-leucine + 2-oxoglutarate = 4-methyl-2-oxopentanoate + L-glutamate [RHEA:18321]
  L-valine + 2-oxoglutarate = 3-methyl-2-oxobutanoate + L-glutamate [RHEA:24813]
